Organism: Cryobacterium tagatosivorans. Proteins placed by automatic annotation (unreviewed entries).

Sub-pathway: 1,4-dihydroxy-2-naphthoate from chorismate
Step 4 of 7: o-succinylbenzoate synthase (EC 4.2.1.113). Genes: menC (E3O23_00115, A0A4R8UKW0)
  (1R,6R)-6-hydroxy-2-succinyl-cyclohexa-2,4-diene-1-carboxylate = 2-succinylbenzoate + H2O [RHEA:10196]
Step 6 of 7: 1,4-dihydroxy-2-naphthoyl-CoA synthase (EC 4.1.3.36). Genes: menB (E3O23_10015, A0A4V3I6F3)
  2-succinylbenzoyl-CoA + H(+) = 1,4-dihydroxy-2-naphthoyl-CoA + H2O [RHEA:26562]

Not placed at a step:
Other members. Genes: menC (E3O23_15745, A0A4V3I651)

Pathway: 1,4-dihydroxy-2-naphthoate biosynthesis (quinol/quinone metabolism) in Cryobacterium tagatosivorans.
